Cholesterol metabolism in Corvus moneduloides

Class: Steroid metabolism. Proteins placed by automatic annotation (unreviewed entries).

Member: adrenodoxin-NADP(+) reductase (EC 1.18.1.6). Genes: FDXR (A0A8C3E8F9)
  2 reduced [adrenodoxin] + NADP(+) + H(+) = 2 oxidized [adrenodoxin] + NADPH [RHEA:42312]
Member: galactosylceramidase (EC 3.2.1.46); glucosylceramidase (EC 3.2.1.45). Genes: LOC116436561 (A0A8C3ELE5)
  a beta-D-glucosyl-(1<->1')-N-acylsphing-4-enine + cholesterol = cholesteryl 3-beta-D-glucoside + an N-acylsphing-4-enine [RHEA:58264]
  a beta-D-galactosyl-(1<->1')-N-acylsphing-4-enine + H2O = D-galactose + an N-acylsphing-4-enine [RHEA:14297]
  cholesteryl 3-beta-D-glucoside + H2O = cholesterol + D-glucose [RHEA:11956]
  beta-D-glucosyl-N-(9Z-octadecenoyl)-sphing-4E-enine + cholesterol = N-(9Z-octadecenoyl)-sphing-4-enine + cholesteryl 3-beta-D-glucoside [RHEA:58324]
  1-(beta-D-galactosyl)-N-dodecanoylsphing-4-enine + cholesterol = cholesteryl 3-beta-D-galactoside + N-dodecanoylsphing-4-enine [RHEA:70255]
  a beta-D-glucosyl-(1<->1')-N-acylsphing-4-enine + H2O = an N-acylsphing-4-enine + D-glucose [RHEA:13269]
  a beta-D-galactosyl-(1<->1')-N-acylsphing-4-enine + cholesterol = cholesteryl 3-beta-D-galactoside + an N-acylsphing-4-enine [RHEA:70235]
  a beta-D-xylosyl-(1<->1')-N-acylsphing-4-enine + cholesterol = cholesteryl 3-beta-D-xyloside + an N-acylsphing-4-enine [RHEA:70239]
  beta-D-glucosyl-N-octanoylsphing-4E-enine + cholesterol = N-octanoylsphing-4-enine + cholesteryl 3-beta-D-glucoside [RHEA:70303]
  beta-D-glucosyl-(1<->1')-N-(15Z-tetracosenoyl)-sphing-4-enine + cholesterol = N-(15Z-tetracosenoyl)-sphing-4-enine + cholesteryl 3-beta-D-glucoside [RHEA:70315]
  beta-D-glucosyl-(1<->1)-N-octadecanoylsphing-4-enine + cholesterol = cholesteryl 3-beta-D-glucoside + N-octadecanoylsphing-4-enine [RHEA:70311]
  beta-D-glucosyl-N-dodecanoylsphing-4-enine + cholesterol = N-dodecanoylsphing-4-enine + cholesteryl 3-beta-D-glucoside [RHEA:70307]
  beta-D-xylosyl-(1<->1')-N-(9Z-octadecenoyl)-sphing-4-enine + cholesterol = cholesteryl 3-beta-D-xyloside + N-(9Z-octadecenoyl)-sphing-4-enine [RHEA:70251]
Member: glucosylceramidase (EC 3.2.1.45); galactosylceramidase (EC 3.2.1.46). Genes: LOC116436559 (A0A8C3ERC9)
  beta-D-glucosyl-N-(9Z-octadecenoyl)-sphing-4E-enine + cholesterol = N-(9Z-octadecenoyl)-sphing-4-enine + cholesteryl 3-beta-D-glucoside [RHEA:58324]
  1-(beta-D-galactosyl)-N-dodecanoylsphing-4-enine + cholesterol = cholesteryl 3-beta-D-galactoside + N-dodecanoylsphing-4-enine [RHEA:70255]
  a beta-D-galactosyl-(1<->1')-N-acylsphing-4-enine + cholesterol = cholesteryl 3-beta-D-galactoside + an N-acylsphing-4-enine [RHEA:70235]
  a beta-D-glucosyl-(1<->1')-N-acylsphing-4-enine + cholesterol = cholesteryl 3-beta-D-glucoside + an N-acylsphing-4-enine [RHEA:58264]
  cholesteryl 3-beta-D-glucoside + H2O = cholesterol + D-glucose [RHEA:11956]
  a beta-D-glucosyl-(1<->1')-N-acylsphing-4-enine + H2O = an N-acylsphing-4-enine + D-glucose [RHEA:13269]
  a beta-D-galactosyl-(1<->1')-N-acylsphing-4-enine + H2O = D-galactose + an N-acylsphing-4-enine [RHEA:14297]
  beta-D-glucosyl-N-octanoylsphing-4E-enine + cholesterol = N-octanoylsphing-4-enine + cholesteryl 3-beta-D-glucoside [RHEA:70303]
  beta-D-glucosyl-(1<->1')-N-(15Z-tetracosenoyl)-sphing-4-enine + cholesterol = N-(15Z-tetracosenoyl)-sphing-4-enine + cholesteryl 3-beta-D-glucoside [RHEA:70315]
  beta-D-glucosyl-(1<->1)-N-octadecanoylsphing-4-enine + cholesterol = cholesteryl 3-beta-D-glucoside + N-octadecanoylsphing-4-enine [RHEA:70311]
  beta-D-xylosyl-(1<->1')-N-(9Z-octadecenoyl)-sphing-4-enine + cholesterol = cholesteryl 3-beta-D-xyloside + N-(9Z-octadecenoyl)-sphing-4-enine [RHEA:70251]
  a beta-D-xylosyl-(1<->1')-N-acylsphing-4-enine + cholesterol = cholesteryl 3-beta-D-xyloside + an N-acylsphing-4-enine [RHEA:70239]
  beta-D-glucosyl-N-dodecanoylsphing-4-enine + cholesterol = N-dodecanoylsphing-4-enine + cholesteryl 3-beta-D-glucoside [RHEA:70307]
Member: galactosylceramidase (EC 3.2.1.46); glucosylceramidase (EC 3.2.1.45). Genes: LOC116436561 (A0A8C3ELS8)
  1-(beta-D-galactosyl)-N-dodecanoylsphing-4-enine + cholesterol = cholesteryl 3-beta-D-galactoside + N-dodecanoylsphing-4-enine [RHEA:70255]
  beta-D-glucosyl-N-(9Z-octadecenoyl)-sphing-4E-enine + cholesterol = N-(9Z-octadecenoyl)-sphing-4-enine + cholesteryl 3-beta-D-glucoside [RHEA:58324]
  a beta-D-galactosyl-(1<->1')-N-acylsphing-4-enine + cholesterol = cholesteryl 3-beta-D-galactoside + an N-acylsphing-4-enine [RHEA:70235]
  a beta-D-glucosyl-(1<->1')-N-acylsphing-4-enine + cholesterol = cholesteryl 3-beta-D-glucoside + an N-acylsphing-4-enine [RHEA:58264]
  cholesteryl 3-beta-D-glucoside + H2O = cholesterol + D-glucose [RHEA:11956]
  a beta-D-galactosyl-(1<->1')-N-acylsphing-4-enine + H2O = D-galactose + an N-acylsphing-4-enine [RHEA:14297]
  a beta-D-glucosyl-(1<->1')-N-acylsphing-4-enine + H2O = an N-acylsphing-4-enine + D-glucose [RHEA:13269]
  a beta-D-xylosyl-(1<->1')-N-acylsphing-4-enine + cholesterol = cholesteryl 3-beta-D-xyloside + an N-acylsphing-4-enine [RHEA:70239]
  beta-D-xylosyl-(1<->1')-N-(9Z-octadecenoyl)-sphing-4-enine + cholesterol = cholesteryl 3-beta-D-xyloside + N-(9Z-octadecenoyl)-sphing-4-enine [RHEA:70251]
  beta-D-glucosyl-N-dodecanoylsphing-4-enine + cholesterol = N-dodecanoylsphing-4-enine + cholesteryl 3-beta-D-glucoside [RHEA:70307]
  beta-D-glucosyl-N-octanoylsphing-4E-enine + cholesterol = N-octanoylsphing-4-enine + cholesteryl 3-beta-D-glucoside [RHEA:70303]
  beta-D-glucosyl-(1<->1')-N-(15Z-tetracosenoyl)-sphing-4-enine + cholesterol = N-(15Z-tetracosenoyl)-sphing-4-enine + cholesteryl 3-beta-D-glucoside [RHEA:70315]
  beta-D-glucosyl-(1<->1)-N-octadecanoylsphing-4-enine + cholesterol = cholesteryl 3-beta-D-glucoside + N-octadecanoylsphing-4-enine [RHEA:70311]
Member: glucosylceramidase (EC 3.2.1.45); galactosylceramidase (EC 3.2.1.46). Genes: LOC116436561 (A0A8C3H2H8)
  1-(beta-D-galactosyl)-N-dodecanoylsphing-4-enine + cholesterol = cholesteryl 3-beta-D-galactoside + N-dodecanoylsphing-4-enine [RHEA:70255]
  a beta-D-galactosyl-(1<->1')-N-acylsphing-4-enine + cholesterol = cholesteryl 3-beta-D-galactoside + an N-acylsphing-4-enine [RHEA:70235]
  a beta-D-glucosyl-(1<->1')-N-acylsphing-4-enine + H2O = an N-acylsphing-4-enine + D-glucose [RHEA:13269]
  a beta-D-glucosyl-(1<->1')-N-acylsphing-4-enine + cholesterol = cholesteryl 3-beta-D-glucoside + an N-acylsphing-4-enine [RHEA:58264]
  a beta-D-galactosyl-(1<->1')-N-acylsphing-4-enine + H2O = D-galactose + an N-acylsphing-4-enine [RHEA:14297]
  beta-D-glucosyl-N-(9Z-octadecenoyl)-sphing-4E-enine + cholesterol = N-(9Z-octadecenoyl)-sphing-4-enine + cholesteryl 3-beta-D-glucoside [RHEA:58324]
  cholesteryl 3-beta-D-glucoside + H2O = cholesterol + D-glucose [RHEA:11956]
  beta-D-xylosyl-(1<->1')-N-(9Z-octadecenoyl)-sphing-4-enine + cholesterol = cholesteryl 3-beta-D-xyloside + N-(9Z-octadecenoyl)-sphing-4-enine [RHEA:70251]
  beta-D-glucosyl-(1<->1)-N-octadecanoylsphing-4-enine + cholesterol = cholesteryl 3-beta-D-glucoside + N-octadecanoylsphing-4-enine [RHEA:70311]
  beta-D-glucosyl-N-octanoylsphing-4E-enine + cholesterol = N-octanoylsphing-4-enine + cholesteryl 3-beta-D-glucoside [RHEA:70303]
  beta-D-glucosyl-(1<->1')-N-(15Z-tetracosenoyl)-sphing-4-enine + cholesterol = N-(15Z-tetracosenoyl)-sphing-4-enine + cholesteryl 3-beta-D-glucoside [RHEA:70315]
  beta-D-glucosyl-N-dodecanoylsphing-4-enine + cholesterol = N-dodecanoylsphing-4-enine + cholesteryl 3-beta-D-glucoside [RHEA:70307]
  a beta-D-xylosyl-(1<->1')-N-acylsphing-4-enine + cholesterol = cholesteryl 3-beta-D-xyloside + an N-acylsphing-4-enine [RHEA:70239]
Other members. Genes: STAR (A0A8C3EDZ7)
